# Viral life cycle - HIV-1 - Rhodococcus pseudokoreensis
KEGG pathway rpsk03250
Organism: Rhodococcus pseudokoreensis (Prokaryotes > Bacteria > Actinomycetota > Rhodococcus)
The steps and any description are KEGG's general ones. This genome's genes are matched to them by orthology.
Class: Genetic Information Processing > Information processing in viruses

## Genes
  JWS13_24980: peptidylprolyl isomerase [K03767; EC 5.2.1.8]
